A KEGG organism pathway
Organism: Tinamus guttatus (white-throated tinamou) (Eukaryotes > Animals > Birds > Palaeognathae)
Genes are placed on KEGG's reference pathway by orthology. The organism may not use every step.

Reaction sequence 1
Step 1: 1-Phosphatidyl-D-myo-inositol => 1-Phosphatidyl-1D-myo-inositol 4-phosphate. ATP + 1-Phosphatidyl-D-myo-inositol <=> ADP + 1-Phosphatidyl-1D-myo-inositol 4-phosphate (R03361, EC 2.7.1.67). Catalysed by phosphatidylinositol 4-kinase A: PI4KA (104573501); phosphatidylinositol 4-kinase type 2: PI4K2B (104575541), PI4K2A (104576889); phosphatidylinositol 4-kinase B: PI4KB (104571550).
Step 2: 1-Phosphatidyl-1D-myo-inositol 4-phosphate => 1-Phosphatidyl-D-myo-inositol 4,5-bisphosphate. ATP + 1-Phosphatidyl-1D-myo-inositol 4-phosphate <=> ADP + 1-Phosphatidyl-D-myo-inositol 4,5-bisphosphate (R03469, EC 2.7.1.68). Catalysed by 1-phosphatidylinositol-4-phosphate 5-kinase: PIP5K1A (104571547), PIP5K1C (104574523), PIP5K1B (104578744).
Step 3: 1-Phosphatidyl-D-myo-inositol 4,5-bisphosphate => D-myo-Inositol 1,4,5-trisphosphate. 1-Phosphatidyl-D-myo-inositol 4,5-bisphosphate + H2O <=> D-myo-Inositol 1,4,5-trisphosphate + 1,2-Diacyl-sn-glycerol (R03435, EC 3.1.4.11). Catalysed by phosphatidylinositol phospholipase C, gamma-1: PLCG1 (104568547), 104580375; phosphatidylinositol phospholipase C, delta: PLCD4 (104568476), PLCD1 (104571698), PLCD3 (104579665); phosphatidylinositol phospholipase C, beta: PLCB4 (104571101), PLCB1 (104576555), PLCB2 (104580063); phosphatidylinositol phospholipase C, gamma-2: PLCG2 (104567312); phosphatidylinositol phospholipase C, epsilon: PLCE1 (104564738); phosphatidylinositol phospholipase C, zeta: PLCZ1 (104579969); phosphatidylinositol phospholipase C, eta: PLCH1 (104568271), PLCH2 (104577954).
Step 4: D-myo-Inositol 1,4,5-trisphosphate => 1D-myo-Inositol 1,3,4,5-tetrakisphosphate. ATP + D-myo-Inositol 1,4,5-trisphosphate <=> ADP + 1D-myo-Inositol 1,3,4,5-tetrakisphosphate (R03433, EC 2.7.1.127). Catalysed by 1D-myo-inositol-triphosphate 3-kinase: ITPKA (104571752).

Reaction sequence 2
Step 1: 1D-myo-Inositol 1,3,4-trisphosphate => 1D-myo-Inositol 1,3,4,6-tetrakisphosphate. ATP + 1D-myo-Inositol 1,3,4-trisphosphate <=> ADP + 1D-myo-Inositol 1,3,4,6-tetrakisphosphate (R03429, EC 2.7.1.159). Catalysed by inositol-1,3,4-trisphosphate 5/6-kinase / inositol-tetrakisphosphate 1-kinase: ITPK1 (104565724).
Step 2: 1D-myo-Inositol 1,3,4,6-tetrakisphosphate => 1D-myo-Inositol 1,3,4,5,6-pentakisphosphate. ATP + 1D-myo-Inositol 1,3,4,6-tetrakisphosphate <=> ADP + 1D-myo-Inositol 1,3,4,5,6-pentakisphosphate (R03478, EC 2.7.1.140). Catalysed by inositol-polyphosphate multikinase: IPMK (104567956).
Step 3: 1D-myo-Inositol 1,3,4,5,6-pentakisphosphate => Phytic acid. Phytic acid + ADP <=> 1D-myo-Inositol 1,3,4,5,6-pentakisphosphate + ATP (R05202, EC 2.7.1.158). Catalysed by inositol-pentakisphosphate 2-kinase: IPPK (104565595).

Reaction sequence 3 (genes listed for only part of it)
Step 1: 1D-myo-Inositol 1,3,4,5-tetrakisphosphate => 1D-myo-Inositol 1,3,4-trisphosphate. 1D-myo-Inositol 1,3,4,5-tetrakisphosphate + H2O <=> 1D-myo-Inositol 1,3,4-trisphosphate + Orthophosphate (R03430, EC 3.1.3.56). Catalysed by inositol polyphosphate 5-phosphatase INPP5A: INPP5A (104574359); inositol polyphosphate 5-phosphatase INPP5J/K: INPP5J (104566710), INPP5K (104569672).
Step 2: 1D-myo-Inositol 1,3,4-trisphosphate => D-myo-Inositol 3,4-bisphosphate. Reaction R03427. No gene is listed for this step.
Step 3: D-myo-Inositol 3,4-bisphosphate => 1D-myo-Inositol 3-phosphate. D-myo-Inositol 3,4-bisphosphate + H2O <=> 1D-myo-Inositol 3-phosphate + Orthophosphate (R04372, EC 3.1.3.66). Catalysed by inositol polyphosphate-4-phosphatase: INPP4A (104577303), INPP4B (104578772).
Step 4: 1D-myo-Inositol 3-phosphate => myo-Inositol. 1D-myo-Inositol 3-phosphate + H2O <=> myo-Inositol + Orthophosphate (R01187, EC 3.1.3.25). Catalysed by myo-inositol-1(or 4)-monophosphatase: IMPA1 (104566962), IMPA2 (104574022).

Further reactions
* 1-Phosphatidyl-D-myo-inositol => Inositol 1-phosphate. 1-Phosphatidyl-D-myo-inositol + H2O <=> Inositol 1-phosphate + 1,2-Diacyl-sn-glycerol (R03332, EC 3.1.4.11). Catalysed by phosphatidylinositol phospholipase C, gamma-1: PLCG1, 104580375; phosphatidylinositol phospholipase C, delta: PLCD4, PLCD1, PLCD3; phosphatidylinositol phospholipase C, beta: PLCB4, PLCB1, PLCB2; phosphatidylinositol phospholipase C, gamma-2: PLCG2; phosphatidylinositol phospholipase C, epsilon: PLCE1; phosphatidylinositol phospholipase C, zeta: PLCZ1; phosphatidylinositol phospholipase C, eta: PLCH1, PLCH2.
* Inositol 1-phosphate => myo-Inositol. Inositol 1-phosphate + H2O <=> myo-Inositol + Orthophosphate (R01185, EC 3.1.3.25). Catalysed by myo-inositol-1(or 4)-monophosphatase: IMPA1, IMPA2.
* 3-Oxopropanoate => Acetyl-CoA. 3-Oxopropanoate + CoA + NAD+ <=> Acetyl-CoA + CO2 + NADH + H+ (R00705, EC 1.2.1.18, 1.2.1.27). Catalysed by malonate-semialdehyde dehydrogenase (acetylating) / methylmalonate-semialdehyde dehydrogenase: ALDH6A1 (104579809).
* 3-Oxopropanoate => Acetyl-CoA. 3-Oxopropanoate + CoA + NADP+ <=> Acetyl-CoA + CO2 + NADPH + H+ (R00706, EC 1.2.1.18). Catalysed by malonate-semialdehyde dehydrogenase (acetylating) / methylmalonate-semialdehyde dehydrogenase: ALDH6A1.
* Glycerone phosphate => D-Glyceraldehyde 3-phosphate. D-Glyceraldehyde 3-phosphate <=> Glycerone phosphate (R01015, EC 5.3.1.1). Catalysed by triosephosphate isomerase (TIM): TPI1 (104565662).
* 1-Phosphatidyl-D-myo-inositol => 1-Phosphatidyl-1D-myo-inositol 3-phosphate. ATP + 1-Phosphatidyl-D-myo-inositol <=> ADP + 1-Phosphatidyl-1D-myo-inositol 3-phosphate (R03362, EC 2.7.1.137, 2.7.1.154). Catalysed by phosphatidylinositol 3-kinase: PIK3C3 (104578209); phosphatidylinositol-4-phosphate 3-kinase: PIK3C2G (104579970), PIK3C2A (104580443).
* 1-Phosphatidyl-1D-myo-inositol 3-phosphate => 1-Phosphatidyl-D-myo-inositol. 1-Phosphatidyl-1D-myo-inositol 3-phosphate + H2O <=> 1-Phosphatidyl-D-myo-inositol + Orthophosphate (R03363, EC 3.1.3.64, 3.1.3.67). Catalysed by myotubularin: MTM1 (104570591); phosphatidylinositol-3,4,5-trisphosphate 3-phosphatase and dual-specificity protein phosphatase PTEN: PTEN (104573660).
* Phosphatidylinositol-3,4,5-trisphosphate => 1-Phosphatidyl-D-myo-inositol 4,5-bisphosphate. Phosphatidylinositol-3,4,5-trisphosphate + H2O <=> 1-Phosphatidyl-D-myo-inositol 4,5-bisphosphate + Orthophosphate (R04513, EC 3.1.3.67). Catalysed by phosphatidylinositol-3,4,5-trisphosphate 3-phosphatase and dual-specificity protein phosphatase PTEN: PTEN.
* 1-Phosphatidyl-D-myo-inositol 4,5-bisphosphate => 1-Phosphatidyl-1D-myo-inositol 4-phosphate. 1-Phosphatidyl-D-myo-inositol 4,5-bisphosphate + H2O <=> 1-Phosphatidyl-1D-myo-inositol 4-phosphate + Orthophosphate (R04404, EC 3.1.3.36). Catalysed by inositol polyphosphate 5-phosphatase INPP5B/F: OCRL (104571064), INPP5B (104580114); synaptojanin: SYNJ1 (104567012), SYNJ2 (104578886).
* 1-Phosphatidyl-1D-myo-inositol 4-phosphate => 1-Phosphatidyl-1D-myo-inositol 3,4-bisphosphate. ATP + 1-Phosphatidyl-1D-myo-inositol 4-phosphate <=> ADP + 1-Phosphatidyl-1D-myo-inositol 3,4-bisphosphate (R05795, EC 2.7.1.154). Catalysed by phosphatidylinositol-4-phosphate 3-kinase: PIK3C2G, PIK3C2A.
* 1-Phosphatidyl-1D-myo-inositol 3,4-bisphosphate => 1-Phosphatidyl-1D-myo-inositol 3-phosphate. 1-Phosphatidyl-1D-myo-inositol 3,4-bisphosphate + H2O <=> 1-Phosphatidyl-1D-myo-inositol 3-phosphate + Orthophosphate (R07299, EC 3.1.3.66). Catalysed by inositol polyphosphate-4-phosphatase: INPP4A, INPP4B.
* 1-Phosphatidyl-1D-myo-inositol 3-phosphate => 1-Phosphatidyl-1D-myo-inositol 3,5-bisphosphate. ATP + 1-Phosphatidyl-1D-myo-inositol 3-phosphate <=> ADP + 1-Phosphatidyl-1D-myo-inositol 3,5-bisphosphate (R05802, EC 2.7.1.150). Catalysed by 1-phosphatidylinositol-3-phosphate 5-kinase: PIKFYVE (104573208).
* 1-Phosphatidyl-1D-myo-inositol 3,5-bisphosphate => 1-Phosphatidyl-1D-myo-inositol 5-phosphate. 1-Phosphatidyl-1D-myo-inositol 3,5-bisphosphate + H2O <=> 1-Phosphatidyl-1D-myo-inositol 5-phosphate + Orthophosphate (R10928, EC 3.1.3.95). Catalysed by myotubularin: MTM1; myotubularin-related protein 1/2: MTMR1 (104570593), MTMR2 (104574781); myotubularin-related protein 3/4: MTMR3 (104571003), MTMR4 (104575795); myotubularin-related protein 6/7/8: MTMR8 (104568687), MTMR7 (104570458), MTMR6 (104577203); myotubularin-related protein 14: MTMR14 (104570098).
* 1-Phosphatidyl-1D-myo-inositol 5-phosphate => 1-Phosphatidyl-D-myo-inositol 4,5-bisphosphate. ATP + 1-Phosphatidyl-1D-myo-inositol 5-phosphate <=> ADP + 1-Phosphatidyl-D-myo-inositol 4,5-bisphosphate (R05803, EC 2.7.1.149). Catalysed by 1-phosphatidylinositol-5-phosphate 4-kinase: PIP4K2A (104567057), PIP4K2B (104568134).
* 1-Phosphatidyl-D-myo-inositol 4,5-bisphosphate => Phosphatidylinositol-3,4,5-trisphosphate. ATP + 1-Phosphatidyl-D-myo-inositol 4,5-bisphosphate <=> ADP + Phosphatidylinositol-3,4,5-trisphosphate (R04545, EC 2.7.1.153). Catalysed by phosphatidylinositol-4,5-bisphosphate 3-kinase catalytic subunit alpha/beta/delta: PIK3CA (104568930), PIK3CD (104569264), PIK3CB (104575706); phosphatidylinositol-4,5-bisphosphate 3-kinase catalytic subunit gamma: PIK3CG (104573030).
* Phosphatidylinositol-3,4,5-trisphosphate => 1-Phosphatidyl-1D-myo-inositol 3,4-bisphosphate. Phosphatidylinositol-3,4,5-trisphosphate + H2O <=> 1-Phosphatidyl-1D-myo-inositol 3,4-bisphosphate + Orthophosphate (R09827, EC 3.1.3.36, 3.1.3.86). Catalysed by inositol polyphosphate 5-phosphatase INPP5B/F: OCRL, INPP5B; phosphatidylinositol-3,4,5-trisphosphate 5-phosphatase 1: INPP5D (104573555); phosphatidylinositol-3,4,5-trisphosphate 5-phosphatase 2: INPPL1 (104571435); synaptojanin: SYNJ1, SYNJ2.
* 1-Phosphatidyl-1D-myo-inositol 3,5-bisphosphate => 1-Phosphatidyl-1D-myo-inositol 3-phosphate. 1-Phosphatidyl-1D-myo-inositol 3,5-bisphosphate + H2O <=> 1-Phosphatidyl-1D-myo-inositol 3-phosphate + Orthophosphate (R12124, EC 3.1.3.-). Catalysed by phosphatidylinositol 3,5-bisphosphate 5-phosphatase: FIG4 (104577316).
* 1-Phosphatidyl-1D-myo-inositol 4-phosphate => 1-Phosphatidyl-D-myo-inositol. 1-Phosphatidyl-1D-myo-inositol 4-phosphate + H2O <=> 1-Phosphatidyl-D-myo-inositol + Orthophosphate (R11680, EC 3.1.3.-). Catalysed by phosphatidylinositol 4-phosphatase: SACM1L (104580124); phosphatidylinositol 4-phosphatase: INPP5F (104568560).
* D-myo-Inositol 1,4,5-trisphosphate => 1D-myo-Inositol 1,4-bisphosphate. D-myo-Inositol 1,4,5-trisphosphate + H2O <=> 1D-myo-Inositol 1,4-bisphosphate + Orthophosphate (R03394, EC 3.1.3.56). Catalysed by inositol polyphosphate 5-phosphatase INPP5A: INPP5A; inositol polyphosphate 5-phosphatase INPP5J/K: INPP5J, INPP5K.
* myo-Inositol 4-phosphate => myo-Inositol. myo-Inositol 4-phosphate + H2O <=> myo-Inositol + Orthophosphate (R01186, EC 3.1.3.25). Catalysed by myo-inositol-1(or 4)-monophosphatase: IMPA1, IMPA2.
* D-myo-Inositol 1,4,5-trisphosphate => 1D-myo-Inositol 1,4,5,6-tetrakisphosphate. ATP + D-myo-Inositol 1,4,5-trisphosphate <=> ADP + 1D-myo-Inositol 1,4,5,6-tetrakisphosphate (R05800, EC 2.7.1.151). Catalysed by inositol-polyphosphate multikinase: IPMK.
* 1D-myo-Inositol 1,4,5,6-tetrakisphosphate => 1D-myo-Inositol 1,3,4,5,6-pentakisphosphate. ATP + 1D-myo-Inositol 1,4,5,6-tetrakisphosphate <=> ADP + 1D-myo-Inositol 1,3,4,5,6-pentakisphosphate (R05801, EC 2.7.1.151). Catalysed by inositol-polyphosphate multikinase: IPMK.
* 1D-myo-Inositol 1,3,4,5-tetrakisphosphate => D-myo-Inositol 1,4,5-trisphosphate. 1D-myo-Inositol 1,3,4,5-tetrakisphosphate + H2O <=> D-myo-Inositol 1,4,5-trisphosphate + Orthophosphate (R03434, EC 3.1.3.62). Catalysed by multiple inositol-polyphosphate phosphatase / 2,3-bisphosphoglycerate 3-phosphatase: MINPP1 (104573663).
* 1D-myo-Inositol 1,3,4-trisphosphate => 1D-myo-Inositol 1,3,4,5-tetrakisphosphate. ATP + 1D-myo-Inositol 1,3,4-trisphosphate <=> ADP + 1D-myo-Inositol 1,3,4,5-tetrakisphosphate (R03428, EC 2.7.1.159). Catalysed by inositol-1,3,4-trisphosphate 5/6-kinase / inositol-tetrakisphosphate 1-kinase: ITPK1.
* Phytic acid => 1-Diphosinositol pentakisphosphate. ATP + Phytic acid <=> ADP + 1-Diphosinositol pentakisphosphate (R05799, EC 2.7.4.24). Catalysed by inositol-hexakisphosphate/diphosphoinositol-pentakisphosphate 1-kinase: PPIP5K2 (104568552), PPIP5K1 (104578505).
* 1-Diphosinositol pentakisphosphate => 1D-myo-Inositol 1,5-bis(diphosphate) 2,3,4,6-tetrakisphosphate. ATP + 1-Diphosinositol pentakisphosphate <=> ADP + 1D-myo-Inositol 1,5-bis(diphosphate) 2,3,4,6-tetrakisphosphate (R10548, EC 2.7.4.21). Catalysed by inositol-hexakisphosphate 5-kinase: IP6K3 (104566621), IP6K2 (104572006), IP6K1 (104577135).
* Phytic acid => 5-PP-InsP5. ATP + Phytic acid <=> ADP + 5-PP-InsP5 (R09087, EC 2.7.4.21). Catalysed by inositol-hexakisphosphate 5-kinase: IP6K3, IP6K2, IP6K1.
* 5-PP-InsP5 => 1D-myo-Inositol 1,5-bis(diphosphate) 2,3,4,6-tetrakisphosphate. ATP + 5-PP-InsP5 <=> ADP + 1D-myo-Inositol 1,5-bis(diphosphate) 2,3,4,6-tetrakisphosphate (R08964, EC 2.7.4.24). Catalysed by inositol-hexakisphosphate/diphosphoinositol-pentakisphosphate 1-kinase: PPIP5K2, PPIP5K1.
* D-myo-Inositol 1,3-bisphosphate => Inositol 1-phosphate. D-myo-Inositol 1,3-bisphosphate + H2O <=> Inositol 1-phosphate + Orthophosphate (R03330, EC 3.1.3.64). Catalysed by myotubularin: MTM1.
* 1D-myo-Inositol 3,4,5,6-tetrakisphosphate <=> 1D-myo-Inositol 1,3,4,5,6-pentakisphosphate. ATP + 1D-myo-Inositol 3,4,5,6-tetrakisphosphate <=> ADP + 1D-myo-Inositol 1,3,4,5,6-pentakisphosphate (R03479, EC 2.7.1.134). Catalysed by inositol-1,3,4-trisphosphate 5/6-kinase / inositol-tetrakisphosphate 1-kinase: ITPK1.

Compounds on the reference map, across all species
Acetyl-CoA; D-Glucose 6-phosphate; Glycerone phosphate; D-Glyceraldehyde 3-phosphate; myo-Inositol; D-Glucuronate; 3-Oxopropanoate; D-Tagaturonate; 1,2-Diacyl-sn-glycerol; 2,4,6/3,5-Pentahydroxycyclohexanone; Inositol 1-phosphate; 1-Phosphatidyl-D-myo-inositol; Phytic acid; 1D-myo-Inositol 1,4-bisphosphate; 1D-myo-Inositol 1,3,4-trisphosphate; D-myo-Inositol 1,4,5-trisphosphate; 1D-myo-Inositol 1,3,4,5-tetrakisphosphate; 1-Phosphatidyl-1D-myo-inositol 4-phosphate; 1D-myo-Inositol 1,3,4,5,6-pentakisphosphate; myo-Inositol 4-phosphate; D-Bornesitol; L-Bornesitol; 1D-myo-Inositol 3-phosphate; D-myo-Inositol 1,3-bisphosphate; D-myo-Inositol 3,4-bisphosphate; 3D-3,5/4-Trihydroxycyclohexane-1,2-dione; 1D-myo-Inositol 1,3,4,6-tetrakisphosphate; 1D-myo-Inositol 3,4,5,6-tetrakisphosphate; 1-Phosphatidyl-1D-myo-inositol 3-phosphate; D-myo-Inositol 1,2,4,5,6-pentakisphosphate; Inositol 1,2,3,5,6-pentakisphosphate; 1-Phosphatidyl-D-myo-inositol 4,5-bisphosphate; Phosphatidylinositol-3,4,5-trisphosphate; scyllo-Inositol; 2-Deoxy-5-keto-D-gluconic acid; 2-Deoxy-5-keto-D-gluconic acid 6-phosphate; 1-Diphosinositol pentakisphosphate; 5-PP-InsP5; 1-Phosphatidyl-1D-myo-inositol 3,4-bisphosphate; 1D-myo-Inositol 1,4,5,6-tetrakisphosphate; 1-Phosphatidyl-1D-myo-inositol 3,5-bisphosphate; 1-Phosphatidyl-1D-myo-inositol 5-phosphate; 5-Deoxy-D-glucuronate; CDP-1L-myo-inositol; Bis(1L-myo-inositol)-3,1'-phosphate 1-phosphate; 1D-chiro-Inositol; 1-Keto-D-chiro-inositol; 1D-myo-Inositol 1,5-bis(diphosphate) 2,3,4,6-tetrakisphosphate; 3-Dehydro-scyllo-inosose; 5-Dehydro-L-gluconate

Name of this pathway: Inositol phosphate metabolism - Tinamus guttatus (white-throated tinamou)
KEGG pathway tgt00562
Class: Metabolism > Carbohydrate metabolism

Modules complete in this genome
* Inositol phosphate metabolism, PI=> PIP2 => Ins(1,4,5)P3 => Ins(1,3,4,5)P4 (M00130)
* Inositol phosphate metabolism, Ins(1,3,4)P3 => phytate (M00132)

Related pathways
* Glycolysis / Gluconeogenesis; Citrate cycle (TCA cycle); Pentose and glucuronate interconversions; Glycerophospholipid metabolism
